EMBL GEMs Clostridium puniceum DSM 2619: Galactose metabolism
Organism: Clostridium puniceum DSM 2619
6 reactions and 5 genes.
The model file names no subsystems; reactions are grouped by the subsystem or pathway that their identifiers have in BiGG, VMH, KEGG or MetaCyc, so a group may be only a fragment of its pathway.

1. 6-phospho-beta-galactosidase (6PGALSZ)
   H2O + Lactose-6-phosphate → D-Glucose + D-Galactose 6-phosphate  (cytosol)
   Genes: WP_077847559.1

2. Galactose-6-phosphate isomerase (GAL6PI)
   D-Galactose 6-phosphate ⇌ D-Tagatose 6-phosphate  (cytosol)

3. Galactose 1 phosphate uridylyltransferase (GALT), EC 2.7.7.64
   Alpha-D-Galactose 1-phosphate + H+ + UTP ⇌ Diphosphate + UDPgalactose  (cytosol)
   Genes: WP_077848450.1 or WP_077849506.1

4. Raffinose galactohydrolase (RAFGH), EC 3.2.1.22
   H2O + Raffinose → D-Galactose + Sucrose  (cytosol)
   Genes: WP_077846546.1

5. Beta-glucuronidase (tryptophanyl) (GLCAASE3)
   H2O + Tryptophanyl-beta-D-glucuronide → D-Glucuronate + H+ + L-Tryptophan  (cytosol)
   Genes: WP_077847013.1

6. Glucuronosyltransferase (tryptophanyl) (GLCURT)
   L-Tryptophan + UDP-D-glucuronate ⇌ UDP + Tryptophanyl-beta-D-glucuronide  (cytosol)

Genes: WP_077847559.1, WP_077848450.1, WP_077849506.1, WP_077847013.1, WP_077846546.1